Organism: Sideroxyarcus emersonii MIZ01, genome GCF_021654335.1 (Betaproteobacteria); 8 of 9 orthologous groups of one pathway present.

- SecA, Preprotein translocase subunit SecA (COG0653): L6418_RS12130 (WP_237247183.1, 904 aa)
- SecB, Preprotein translocase subunit SecB (COG1952): L6418_RS11665 (WP_237247094.1, 155 aa)
- SecE, Preprotein translocase subunit SecE (COG0690): L6418_RS03405 (WP_269807839.1, 127 aa)
- SecG, Protein translocase subunit SecG (COG1314): L6418_RS04910 (WP_237248359.1, 114 aa)
- SecY, Preprotein translocase subunit SecY (COG0201): L6418_RS03570 (WP_237248101.1, 431 aa)
- Srp, Signal recognition particle GTPase Srp/Ffh (COG0541): L6418_RS12305 (WP_237247214.1, 450 aa)
- FtsY, Signal recognition particle GTPase FtsY (COG0552): L6418_RS10260 (WP_237246825.1, 315 aa)
- YidC, Membrane protein insertase Oxa1/YidC/SpoIIIJ (COG0706): L6418_RS13405 (WP_237247429.1, 544 aa)
Not found in this genome: Oxa1 (COG1422)

Pathway or system: Sec pathway.
